Helicobacter pylori K26A1

Carbohydrate-active enzymes of this genome, by CAZy family (locus or protein name [GenBank protein]).
Taxonomy ID: 210
Lineage: cellular organisms; Bacteria; Pseudomonadati; Campylobacterota; Epsilonproteobacteria; Campylobacterales; Helicobacteraceae; Helicobacter
Glycoside Hydrolases (GH) in 3 proteins; GlycosylTransferases (GT) in 26 proteins; Carbohydrate Esterases (CE) in 1 proteins; Carbohydrate-Binding Modules (CBM) in 1 proteins

GH23 (1): AA977_02970 [ANH48176.1]
GH23+CBM50 (1): AA977_07440 [ANH48944.1]
GH33 (1): AA977_02635 [ANH48116.1]
GT2 (1): AA977_00530 [ANH47744.1]
GT4 (1): AA977_04685 [ANH48455.1]
GT8 (6): AA977_05085 (fragment) [ANH48517.1]; AA977_07205 [ANH48904.1]; AA977_01020 (fragment) [ANH47832.1]; AA977_04170 (fragment) [ANH49017.1]; AA977_00790 [ANH47790.1]; AA977_01025 (fragment) [ANH47833.1]
GT9 (4): AA977_05975 [ANH48674.1]; AA977_01390 [ANH47896.1]; AA977_05505 [ANH48590.1]; AA977_02250 [ANH48048.1]
GT10 (1): AA977_03005 (fragment) [ANH48182.1]
GT11 (2): AA977_00485 (fragment) [ANH47735.1]; AA977_00490 (fragment) [ANH47736.1]
GT19 (1): AA977_04085 [ANH48360.1]
GT25 (4): AA977_02835 (fragment) [ANH48151.1]; AA977_03890 [ANH48327.1]; AA977_03780 [ANH48309.1]; AA977_02830 [ANH48150.1]
GT28 (1): AA977_05320 [ANH48556.1]
GT30 (1): AA977_04535 [ANH48429.1]
GT51 (1): AA977_02725 [ANH48134.1]
GT119 (1): AA977_07370 [ANH48933.1]
GT121 (1): AA977_02015 [ANH48006.1]
GTnc (1): AA977_01625 [ANH47938.1]
CE11 (1): AA977_01955 [ANH47995.1]